Pathway: O-Antigen repeat unit biosynthesis - Gordonia insulae
KEGG pathway gom00542
Organism: Gordonia insulae (Prokaryotes > Bacteria > Actinomycetota > Gordonia)
The steps and any description are KEGG's general ones. This genome's genes are matched to them by orthology.
Class: Metabolism > Glycan biosynthesis and metabolism

## Genes
wecA (D7316_01344): Decaprenyl-phosphate N-acetylglucosaminephosphotransferase [K02851; EC 2.7.8.33, 2.7.8.35]
